Exchange and demand reactions in Actinoplanes missouriensis 431
Subsystem of EMBL GEMs Actinoplanes missouriensis 431, a genome-scale metabolic model of Actinoplanes missouriensis 431. It holds 206 reactions.

Boundary reactions, extracellular space, both ways: (S)-Propane-1,2-diol; D-Glucose; H2O; 2',3'-Cyclic AMP; 2',3'-Cyclic CMP; 2',3'-Cyclic GMP; 2',3'-Cyclic UMP; H+; 2 Hydroxymethyl phenol; 2-Phosphoglycolate; L-Leucine; 3'-AMP; 3'-cmp; 3'-GMP; 3 Hydroxyphenylacetic acid; 3-Methylbutanoic acid; 3'-UMP; 4-Hydroxybenzaldehyde; Chloride; Dextrin; Starch; L-Arabinose; Alpha-L-Arabinan (3 subunits); L Arabinitol; 4-Aminobutanoate; Acetaldehyde; Acetate; Choline; Phosphate; O-Acetyl-L-serine; Acetyl-cystine-bimane; Adenosine; Ammonium; Acetamide; L-Malate; D-Alanyl-D-alanine; D-Alanine; L-Glutamine; L-Serine; L-Arginine; AMP; Cys-Gly; Maltose; Maltotriose; D Arabinose; Fe3+; Arbutin; L-Lysine; Ornithine; L-Ascorbate; Arsenite; Arsenate; Potassium; L-Proline; Cellobiose; Methanol; Alpha Methyl D glucoside; Beta Methylglucoside; Bimane; R R 2 3 Butanediol; Butanesulfonate; Butanesulfonate; Butyrate (n-C4:0); Benzoate; Calcium; 1,5-Diaminopentane; Choline sulfate; Citrate; Magnesium; Mn2+; Co2+; Zinc; Succinate; Formate; Oxalate; CMP; CO2; Carbon monoxide; Cu2+; Cu+; O2; L-Glutamate; Diacetyl; Deoxyadenosine; DAMP; Decanoate (n-C10:0); DCMP; Deoxycytidine; DGMP; Deoxyguanosine; Dihydroxyacetone; D-Lactate; Dimethyl sulfide; Dimethyl sulfoxide; DTMP; D-Galacturonate; Ethanesulfonate; Ethanesulfonate; Ethanol; H2; Fe2+; Enterochelin; Folate; Fumarate; Sn-Glycero-3-phosphocholine; Sn-Glycero-3-phosphoethanolamine; Sn-Glycero-3-phospho-1-inositol; Glycerophosphoserine; D-Galactose; D-Galactarate; Galactitol; Reduced glutathione; D Gluconate; D-Glucarate; D-Glucuronate; Beta-1,3/1,4-glucan (Barley, n=6, Glc beta1->3,4 Glc); Beta-1,3/1,4-glucan (Barley, n=4, Glc beta1->3,4 Glc); Glycerol 3-phosphate; D-Glyceraldehyde; Glycine betaine; Glycolate; Glycerol; GMP; Guanine; Hydrogen sulfide; Protoheme; Hexanesulfonate; L-Histidine; 4-Hydroxyphenylacetate; Hydroquinone; Hypoxanthine; Taurine; Isobutyrate; L-Isoleucine; Myo-Inositol; Isethionic acid; Isethionate; Alpha L Arabinan; Lactose; L-Cysteate; L-Lactate; Laminaribiose; Laminarin (n=30 repeat units, beta -1,3 glc); D-Malate; Maltoheptaose; Maltotetraose; Mannotetraose; Two linked disacharide pentapeptide murein units (uncrosslinked, middle of chain); Two disacharide linked murein units, pentapeptide crosslinked tetrapeptide (A2pm->D-ala) (middle of chain); Two disacharide linked murein units, pentapeptide corsslinked tripeptide (A2pm->A2pm) (middle of chain).

Boundary reactions, extracellular space, both ways: Three linked disacharide pentapeptide murein units (uncrosslinked, middle of chain); Three disacharide linked murein units (pentapeptide crosslinked tetrapeptide (A2pm->D-ala) tetrapeptide corsslinked tetrapeptide (A2pm->D-ala)) (middle of chain); Melibiose; L-Methionine; Molybdate; Undecaprenyl-diphospho-N-acetylmuramoyl-(N-acetylglucosamine)-L-ala-D-glu-meso-2,6-diaminopimeloyl-D-ala-D-ala; Undecaprenyl diphosphate; Methanesulfonate; M-Xylene; NMN; Nitrite; UMP; Nitrate; Nitric oxide; Undecaprenyl diphosphate galactose-rhamnose-mannose-abequose-acetyl; Octanoate (n-C8:0); Phthiocerol dimycocerosate A (Mtb); (R)-Pantothenate; Propionate (n-C3:0); L-Prolinylglycine; Putrescine; Pyruvate; Sulfate; L-Valine; Raffinose; Spermidine; Urea; D-Ribose; L-Rhamnose; Salmochelin-S4; Salicin; D-Sorbitol; Shikimate; Sulfite; Sulfur; Sucrose; Sulfoacetate; Sulfoacetate; D-tartrate; L-tartrate; Thymine; Toluene; Trehalose; Thiosulfate; Vanillin; Xanthine; Xylan (12 backbone units, 3 glcur side chain); Xylan (4 backbone units, 1 glcur side chain); Xylan (8 backbone units, 2 glcur side chain); Xylotriose; D-Xylose; Xylobiose.

Boundary reactions, cytosol, leaves the system: 4-Hydroxy-benzyl alcohol; 5'-deoxyribose; Molybdopterin cytosine dinucleotide; Siroheme.